Pathway: Atrazine degradation - Vibrio breoganii
KEGG pathway vbr00791
Organism: Vibrio breoganii (Prokaryotes > Bacteria > other Gammaproteobacteria > Vibrio)
Genes are placed on KEGG's reference pathway by orthology. The organism may not use every step.
Class: Metabolism > Xenobiotics biodegradation and metabolism

Reactions
* Urea => Urea-1-carboxylate. ATP + Urea + HCO3- <=> ADP + Orthophosphate + Urea-1-carboxylate (R00774, EC 6.3.4.6). Catalysed by urea/guanidine carboxylase: A6E01_13620.
* Urea-1-carboxylate => CO2. Urea-1-carboxylate + H2O <=> 2 CO2 + 2 Ammonia (R00005, EC 3.5.1.54). Catalysed by allophanate hydrolase: A6E01_13625.
* ATP + Guanidine + HCO3- <=> ADP + Orthophosphate + Carboxyguanidine (R13626, EC 6.3.4.26). Catalysed by urea/guanidine carboxylase: A6E01_13620.
